Acetoin degradation in Actinopolyspora lacussalsi subsp. righensis

Class: Ketone degradation. Proteins placed by automatic annotation (unreviewed entries).

Other members. Genes: SAMN04487904_108106 (A0A1I7AUP5)
